Pathway: Pinene, camphor and geraniol degradation - Agarivorans sediminis
KEGG pathway agz00907
Organism: Agarivorans sediminis (Prokaryotes > Bacteria > other Gammaproteobacteria > Agarivorans)
The steps and any description are KEGG's general ones. This genome's genes are matched to them by orthology.
Class: Metabolism > Metabolism of terpenoids and polyketides

## Reactions
- 7-Methyl-3-oxo-6-octenoyl-CoA => 5-Methylhex-4-enoyl-CoA. 7-Methyl-3-oxo-6-octenoyl-CoA + CoA <=> 5-Methylhex-4-enoyl-CoA + Acetyl-CoA (R08091, EC 2.3.1.16). Catalysed by acetyl-CoA acyltransferase: fadA (M0C34_00090), fadI (M0C34_08080).
- (2E)-5-Methylhexa-2,4-dienoyl-CoA => 3-Hydroxy-5-methylhex-4-enoyl-CoA. (2E)-5-Methylhexa-2,4-dienoyl-CoA + H2O <=> 3-Hydroxy-5-methylhex-4-enoyl-CoA (R08093, EC 4.2.1.17). Catalysed by 3-hydroxyacyl-CoA dehydrogenase / enoyl-CoA hydratase / 3-hydroxybutyryl-CoA epimerase: fadJ (M0C34_08085); 3-hydroxyacyl-CoA dehydrogenase / enoyl-CoA hydratase / 3-hydroxybutyryl-CoA epimerase / enoyl-CoA isomerase: fadB (M0C34_00095).
- 3-Hydroxy-5-methylhex-4-enoyl-CoA => 5-Methyl-3-oxo-4-hexenoyl-CoA. 3-Hydroxy-5-methylhex-4-enoyl-CoA + NAD+ <=> 5-Methyl-3-oxo-4-hexenoyl-CoA + NADH + H+ (R08094, EC 1.1.1.35). Catalysed by 3-hydroxyacyl-CoA dehydrogenase / enoyl-CoA hydratase / 3-hydroxybutyryl-CoA epimerase: fadJ; 3-hydroxyacyl-CoA dehydrogenase / enoyl-CoA hydratase / 3-hydroxybutyryl-CoA epimerase / enoyl-CoA isomerase: fadB.
- 5-Methyl-3-oxo-4-hexenoyl-CoA => 3-Methylcrotonyl-CoA. 5-Methyl-3-oxo-4-hexenoyl-CoA + CoA <=> 3-Methylcrotonyl-CoA + Acetyl-CoA (R08095, EC 2.3.1.16). Catalysed by acetyl-CoA acyltransferase: fadA, fadI.
- cis-2-Methyl-5-isopropylhexa-2,5-dienoyl-CoA => 3-Hydroxy-2,6-dimethyl-5-methylene-heptanoyl-CoA. cis-2-Methyl-5-isopropylhexa-2,5-dienoyl-CoA + H2O <=> 3-Hydroxy-2,6-dimethyl-5-methylene-heptanoyl-CoA (R06411, EC 4.2.1.17). Catalysed by 3-hydroxyacyl-CoA dehydrogenase / enoyl-CoA hydratase / 3-hydroxybutyryl-CoA epimerase: fadJ; 3-hydroxyacyl-CoA dehydrogenase / enoyl-CoA hydratase / 3-hydroxybutyryl-CoA epimerase / enoyl-CoA isomerase: fadB.
- trans-2-Methyl-5-isopropylhexa-2,5-dienoyl-CoA => 3-Hydroxy-2,6-dimethyl-5-methylene-heptanoyl-CoA. trans-2-Methyl-5-isopropylhexa-2,5-dienoyl-CoA + H2O <=> 3-Hydroxy-2,6-dimethyl-5-methylene-heptanoyl-CoA (R06412, EC 4.2.1.17). Catalysed by 3-hydroxyacyl-CoA dehydrogenase / enoyl-CoA hydratase / 3-hydroxybutyryl-CoA epimerase: fadJ; 3-hydroxyacyl-CoA dehydrogenase / enoyl-CoA hydratase / 3-hydroxybutyryl-CoA epimerase / enoyl-CoA isomerase: fadB.
